# Photosynthesis > photorespiration > aminotransferase activities > serine-glyoxylate transaminase

Organism: Marchantia polymorpha
Source: MapMan bin assignment (MapMan store resource 538)

Genes assigned to this bin (2):
- mapoly0001s0436
- mapoly0066s0091

Identifier: 1.3.3.2
Parent bin: Photosynthesis > photorespiration > aminotransferase activities
